Oxidative phosphorylation in Pusillimonas minor

Class: Energy metabolism. Proteins placed by automatic annotation (unreviewed entries).

Member: cytochrome-c oxidase (EC 7.1.1.9). Genes: ccoN (GTU67_00530, A0A842HLJ8), ctaD (GTU67_08710, A0A842HQT7)
  4 Fe(II)-[cytochrome c] + O2 + 8 H(+)(in) = 4 Fe(III)-[cytochrome c] + 2 H2O + 4 H(+)(out) [RHEA:11436]
Other members. Genes: ccoP (GTU67_00515, A0A842HNA7)
